Malonyl-CoA biosynthesis in Diacronema lutheri

Class: Lipid metabolism. Proteins placed by automatic annotation (unreviewed entries).

Sub-pathway: malonyl-CoA from acetyl-CoA
Step 1 of 1: biotin carboxylase (EC 6.3.4.14); acetyl-CoA carboxylase (EC 6.4.1.2). Genes: KFE25_005058 (A0A8J5X711), KFE25_010531 (A0A8J5XIM3)
  N(6)-biotinyl-L-lysyl-[protein] + hydrogencarbonate + ATP = N(6)-carboxybiotinyl-L-lysyl-[protein] + ADP + phosphate + H(+) [RHEA:13501]
  hydrogencarbonate + acetyl-CoA + ATP = malonyl-CoA + ADP + phosphate + H(+) [RHEA:11308]
